Organism: Anopheles quadriannulatus. Proteins placed by automatic annotation (unreviewed entries).

Sub-pathway: L-serine from 3-phospho-D-glycerate
Step 2 of 3: phosphoserine transaminase (EC 2.6.1.52). Genes: AQUA007939 (A0A182XDN6)
  O-phospho-L-serine + 2-oxoglutarate = 3-phosphooxypyruvate + L-glutamate [RHEA:14329]
  4-(phosphooxy)-L-threonine + 2-oxoglutarate = (R)-3-hydroxy-2-oxo-4-phosphooxybutanoate + L-glutamate [RHEA:16573]

Not placed at a step:
Other members. Genes: AQUA007801 (A0A182XDA0)

Pathway: L-serine biosynthesis (amino-acid biosynthesis) in Anopheles quadriannulatus.
